Amino sugar and nucleotide sugar metabolism - Tuanshanicoccus lijuaniae
KEGG pathway tlj00520
Organism: Tuanshanicoccus lijuaniae (Prokaryotes > Bacteria > Bacilli > Tuanshanicoccus)
Projected from a reference pathway through KEGG orthologs, so not all of it need apply to this organism.
Only part of this genome's gene assignments is listed here.
Class: Metabolism > Glycan biosynthesis and metabolism

UDP-GlcNAc biosynthesis, prokaryotes, Fru-6P => UDP-GlcNAc (module M00909, complete in this genome)
1) D-Fructose 6-phosphate => D-Glucosamine 6-phosphate. L-Glutamine + D-Fructose 6-phosphate <=> L-Glutamate + D-Glucosamine 6-phosphate (R00768, EC 2.6.1.16). Catalysed by glutamine---fructose-6-phosphate transaminase (isomerizing): glmS (I4Q36_04550).
2) D-Glucosamine 6-phosphate <=> alpha-D-Glucosamine 1-phosphate. Reaction R02060.
3) alpha-D-Glucosamine 1-phosphate => N-Acetyl-alpha-D-glucosamine 1-phosphate. Acetyl-CoA + alpha-D-Glucosamine 1-phosphate <=> CoA + N-Acetyl-alpha-D-glucosamine 1-phosphate (R05332, EC 2.3.1.157). Catalysed by bifunctional UDP-N-acetylglucosamine pyrophosphorylase / glucosamine-1-phosphate N-acetyltransferase: glmU (I4Q36_00120).
4) N-Acetyl-alpha-D-glucosamine 1-phosphate => UDP-N-acetyl-alpha-D-glucosamine. UTP + N-Acetyl-alpha-D-glucosamine 1-phosphate <=> Diphosphate + UDP-N-acetyl-alpha-D-glucosamine (R00416, EC 2.7.7.23). Catalysed by bifunctional UDP-N-acetylglucosamine pyrophosphorylase / glucosamine-1-phosphate N-acetyltransferase: glmU.

Further reactions
  D-Glucose 1-phosphate <=> UDP-glucose. UTP + D-Glucose 1-phosphate <=> Diphosphate + UDP-glucose (R00289, EC 2.7.7.9). Catalysed by UTP--glucose-1-phosphate uridylyltransferase: galU (I4Q36_04140), galU (I4Q36_09350).
  UDP-glucose <=> UDP-alpha-D-galactose (R00291, EC 5.1.3.2). Catalysed by UDP-glucose 4-epimerase: galE (I4Q36_04165).
  N-Acetyl-D-glucosamine 6-phosphate => D-Glucosamine 6-phosphate. N-Acetyl-D-glucosamine 6-phosphate + H2O <=> D-Glucosamine 6-phosphate + Acetate (R02059, EC 3.5.1.25). Catalysed by N-acetylglucosamine-6-phosphate deacetylase: nagA (I4Q36_08945).
  N-Acetylmuramic acid 6-phosphate <=> N-Acetyl-D-glucosamine 6-phosphate. (R)-Lactate + N-Acetyl-D-glucosamine 6-phosphate <=> N-Acetylmuramic acid 6-phosphate + H2O (R08555, EC 4.2.1.126). Catalysed by N-acetylmuramic acid 6-phosphate etherase: murQ (I4Q36_09980).
  alpha-D-Glucose 6-phosphate <=> beta-D-Fructose 6-phosphate (R02740, EC 5.3.1.9). Catalysed by glucose-6-phosphate isomerase: I4Q36_01930.
  alpha-D-Glucose 6-phosphate <=> D-Fructose 6-phosphate (R13199, EC 5.3.1.9). Catalysed by glucose-6-phosphate isomerase: I4Q36_01930.
  D-Fructose => D-Fructose 6-phosphate. ATP + D-Fructose <=> ADP + D-Fructose 6-phosphate (R00760, EC 2.7.1.4). Catalysed by fructokinase: I4Q36_02520.
  N-Acetyl-D-galactosamine => N-Acetyl-D-galactosamine 6-phosphate. N-Acetyl-D-galactosamine + Protein N(pi)-phospho-L-histidine <=> N-Acetyl-D-galactosamine 6-phosphate + Protein histidine (R08366, EC 2.7.1.-). Catalysed by N-acetylgalactosamine PTS system EIID component: I4Q36_10225.

Modules complete in this genome
  UDP-Glc biosynthesis, Glc => UDP-Glc (M00549)
  UDP-GlcNAc biosynthesis, prokaryotes, Fru-6P => UDP-GlcNAc (M00909)
  UDP-MurNAc biosynthesis, Fru-6P => UDP-MurNAc (M00995)
  UDP-Galf biosynthesis, UDP-Glc => UDP-Galf (M01004)
